Anaplerotic Reactions in Pseudohongiella spirulinae KCTC 32221
Subsystem of EMBL GEMs Pseudohongiella spirulinae KCTC 32221, a genome-scale metabolic model of Pseudohongiella spirulinae KCTC 32221. It holds 7 reactions and 6 genes.
The model file names no subsystems; reactions are grouped by the subsystem or pathway that their identifiers have in BiGG, VMH, KEGG or MetaCyc, so a group may be only a fragment of its pathway.

1. Isocitrate lyase (ICL), EC 4.1.3.1
   Isocitrate => Glyoxylate + Succinate  (cytosol)
   Genes: WP_058022776.1

2. Malate synthase (MALS), EC 2.3.3.9
   Acetyl-CoA + Glyoxylate + H2O => Coenzyme A + H+ + L-Malate  (cytosol)
   Genes: WP_058022775.1

3. Malic enzyme (NADP) (ME2), EC 1.1.1.40
   L-Malate + Nicotinamide adenine dinucleotide phosphate => CO2 + Nicotinamide adenine dinucleotide phosphate - reduced + Pyruvate  (cytosol)
   Genes: WP_058022635.1

4. Inorganic diphosphatase (PPA), EC 3.6.1.1
   H2O + Diphosphate => H+ + 2 Phosphate  (cytosol)
   Genes: WP_058022213.1

5. Inorganic triphosphatase (PPA2), EC 3.6.1.25
   H2O + Inorganic triphosphate => H+ + Phosphate + Diphosphate  (cytosol)
   Genes: WP_058022213.1

6. Phosphoenolpyruvate carboxylase (PPC), EC 4.1.1.31
   CO2 + H2O + Phosphoenolpyruvate => H+ + Oxaloacetate + Phosphate  (cytosol)
   Genes: WP_058021059.1

7. Phosphoenolpyruvate carboxykinase (PPCK), EC 4.1.1.49
   ATP + Oxaloacetate => ADP + CO2 + Phosphoenolpyruvate  (cytosol)
   Genes: WP_058020623.1

Genes: WP_058022776.1, WP_058022775.1, WP_058022635.1, WP_058022213.1, WP_058021059.1, WP_058020623.1